Triacylglycerol biosynthesis in Actinoplanes teichomyceticus

Class: Glycerolipid metabolism. Proteins placed by automatic annotation (unreviewed entries).

Member: diacylglycerol O-acyltransferase (EC 2.3.1.20). Genes: FHX34_10278 (A0A561WI27)
  an acyl-CoA + a 1,2-diacyl-sn-glycerol = a triacyl-sn-glycerol + CoA [RHEA:10868]
